EMBL GEMs Arhodomonas aquaeolei DSM 8974: 4 hydroxyphenylacetate catabolism
Organism: Arhodomonas aquaeolei DSM 8974
8 reactions and 8 genes.
The model file names no subsystems; reactions are grouped by the subsystem or pathway that their identifiers have in BiGG, VMH, KEGG or MetaCyc, so a group may be only a fragment of its pathway.

1. 4 hydroxyphenylacetate 3 monooxygenase FADH2, EC 1.14.14.9
   Flavin adenine dinucleotide reduced + O2 + 4-Hydroxyphenylacetate -> Flavin adenine dinucleotide oxidized + H2O + 3-4-Dihydroxyphenylacetate  (cytosol)
   Genes: WP_018716824.1

2. 3 4 dihydroxyphenylacetate 2 3 dioxygenase, EC 1.13.11.15
   O2 + 3-4-Dihydroxyphenylacetate -> H+ + 2-Hydroxy-5-carboxymethylmuconate-Semialdehyde  (cytosol)

3. 4 carboxy 2 hydroxymuconate 6 semialdehyde dehydrogenase, EC 1.2.1.60
   H2O + Nicotinamide adenine dinucleotide + 2-Hydroxy-5-carboxymethylmuconate-Semialdehyde -> 2 H+ + Nicotinamide adenine dinucleotide - reduced + 5-Carboxymethyl-2-hydroxymuconate  (cytosol)

4. 5 carboxymethyl 2 hydroxymuconate delta isomerase, EC 5.3.3.10
   5-Carboxymethyl-2-hydroxymuconate -> 5-Carboxy-2-oxohept-3-enedioate  (cytosol)

5. 5 carboxy 2 oxohept 3 enedioate decarboxylation
   H+ + 5-Carboxy-2-oxohept-3-enedioate -> CO2 + 2-Hydroxyhepta-2-4-dienedioate  (cytosol)
   Genes: WP_018717398.1 or WP_018718113.1 or WP_018719464.1

6. 2hh24dd hydratase
   H2O + 2-Hydroxyhepta-2-4-dienedioate -> 4-Hydroxy-2-ketopimelate  (cytosol)
   Genes: WP_018718111.1

7. 4h2kpi Lyase, EC 4.1.2.52
   4-Hydroxy-2-ketopimelate -> Pyruvate + Succinic semialdehyde  (cytosol)
   Genes: WP_018718110.1

8. 4 hydroxyphenylacetate 3 monooxygenase nadh, EC 1.14.14.9
   H+ + Nicotinamide adenine dinucleotide - reduced + O2 + 4-Hydroxyphenylacetate -> H2O + Nicotinamide adenine dinucleotide + 3-4-Dihydroxyphenylacetate  (cytosol)
   Genes: WP_018716824.1 or WP_018717088.1 or WP_018718639.1